Organism: Cocos nucifera. Proteins placed by automatic annotation (unreviewed entries).

Sub-pathway: CDP-diacylglycerol from sn-glycerol 3-phosphate
Step 2 of 3: 1-acylglycerol-3-phosphate O-acyltransferase (EC 2.3.1.51). Genes: COCNU_05G004130 (A0A8K0I8N5), COCNU_13G008100 (A0A8K0NCE2)
  a 1-acyl-sn-glycero-3-phosphate + an acyl-CoA = a 1,2-diacyl-sn-glycero-3-phosphate + CoA [RHEA:19709]
Step 3 of 3: phosphatidate cytidylyltransferase (EC 2.7.7.41). Genes: COCNU_06G014110 (A0A8K0ID09), COCNU_14G012590 (A0A8K0IW50)
  a 1,2-diacyl-sn-glycero-3-phosphate + CTP + H(+) = a CDP-1,2-diacyl-sn-glycerol + diphosphate [RHEA:16229]

Not placed at a step:
Other members. Genes: COCNU_13G000940 (A0A8K0ISB0)

Pathway: CDP-diacylglycerol biosynthesis (phospholipid metabolism) in Cocos nucifera.
